# ABC transporters - Mesoplasma florum W37
KEGG pathway mfw02010
Organism: Mesoplasma florum W37 (Prokaryotes > Bacteria > Mycoplasmatota > Mesoplasma)
Projected from a reference pathway through KEGG orthologs, so not all of it need apply to this organism.
Class: Environmental Information Processing > Membrane transport

Interactions and regulation (reference wiring, genes placed by orthology):
  Key: -> activation, -| inhibition, => induced expression, =| repressed expression, --- binding, -+- dissociation, ..> indirect effect, -/- lost interaction, ... state change.
  Orthophosphate is linked to the complex of mflW37_2410 [pstB] + mflW37_2400 [pstC] + mflW37_2390 [pstS] (relation type not given)
  Orthophosphoric monoester is linked to the complex of mflW37_6190 [phnC] + mflW37_6180 [phnE] + mflW37_6200 [phnD] (relation type not given)
  Spermidine/Putrescine is linked to the complex of mflW37_5400 [potA] + mflW37_5390 [potB] + mflW37_5380 [potC] (relation type not given)
  Maltose/Maltodextrin is linked to mflW37_0300 [msmX] (relation type not given)
  Galactose oligosaccharide/Cyclomaltodextrin/Maltodextrin is linked to mflW37_0300 [msmX] (relation type not given)
  Melibiose/Raffinose/Isomaltotriose is linked to mflW37_0300 [msmX] (relation type not given)
  Mannitol/D-Sorbitol is linked to mflW37_0300 [msmX] (relation type not given)
  Sucrose/Maltose/alpha,alpha-Trehalose is linked to mflW37_0300 [msmX] (relation type not given)
  Oligopeptide is linked to the complex of mflW37_1040 [oppF] + mflW37_1030 [oppD] + mflW37_1020 [oppC] + mflW37_1010 [oppB] + mflW37_1050 [oppA] (relation type not given)
  Cellobiose is linked to mflW37_0300 [msmX] (relation type not given)
  alpha-1,5-L-Arabinobiose/alpha-1,5-L-Arabinotriose/alpha-1,5-L-Arabinotetraose is linked to mflW37_0300 [msmX] (relation type not given)
  Chitobiose is linked to mflW37_0300 [msmX] (relation type not given)
  D-Glucose/D-Mannose is linked to mflW37_0300 [msmX] (relation type not given)
  Adenosine/Inosine/Uridine is linked to the complex of mflW37_7150 [bmpA] + mflW37_7120 [nupC] + mflW37_7140 [nupA] + mflW37_7130 [nupB] (relation type not given)
  Biotin is linked to the complex of mflW37_1590 [ecfT] + mflW37_1570 [ecfA1] + mflW37_1580 [ecfA2] (relation type not given)

Genes:
  mflW37_5380: Spermidine Putrescine ABC transporter permease component potCD [K11070]
  mflW37_5390: Spermidine Putrescine ABC transporter permease component PotB [K11071]
  mflW37_5400: Putrescine transport ATP-binding protein PotA [K11072; EC 7.6.2.11]
  mflW37_0300: hypothetical protein [K10112; EC 7.5.2.-]
  mflW37_7150: ABC transporter xylose-binding lipoprotein [K07335]
  mflW37_7130: 1-aminocyclopropane-1-carboxylate deaminase [K23535]
  mflW37_7120: Ribose ABC transport system, permease protein RbsC [K23536]
  mflW37_7140: ABC transporter, ATP-binding protein [K23537]
  mflW37_2390: Putative periplasmic phosphate-binding protein PstS [K02040]
  mflW37_2400: Phosphate transport system permease protein PstAC [K02037]
  mflW37_2410: Phosphate transport ATP-binding protein PstB [K02036; EC 7.3.2.1]
  mflW37_6200: Phosphonate ABC transporter phosphate-binding periplasmic component [K02044]
  mflW37_6180: Phosphonate ABC transporter permease protein phnE [K02042]
  mflW37_6190: Phosphonate ABC transporter ATP-binding protein [K02041; EC 7.3.2.2]
  mflW37_1050: Oligopeptide ABC transporter, periplasmic oligopeptide-binding protein OppA [K15580]
  mflW37_1010: Oligopeptide transport system permease protein OppB [K15581]
  mflW37_1020: Oligopeptide transport system permease protein OppC [K15582]
  mflW37_1030: Oligopeptide transport ATP-binding protein OppD [K15583]
  mflW37_1040: Oligopeptide transport ATP-binding protein OppF [K10823]
  mflW37_1590: Transmembrane component of general energizing module of ECF transporters [K16785]
  mflW37_1570: ATPase component of general energizing module of ECF transporters [K16786; EC 7.-.-.-]
  mflW37_1580: ATPase component of general energizing module of ECF transporters [K16787; EC 7.-.-.-]
